Alanine, aspartate and glutamate metabolism - Altererythrobacter rubellus
KEGG pathway arue00250
Organism: Altererythrobacter rubellus (Prokaryotes > Bacteria > Alphaproteobacteria > Altererythrobacter)
Derived from the reference map by orthology, which does not show that the pathway is active here.
Only part of this genome's gene assignments is listed here.
Class: Metabolism > Amino acid metabolism

## Reactions
- L-Glutamate <=> Ammonia + 2-Oxoglutarate. L-Glutamate + NAD+ + H2O <=> 2-Oxoglutarate + Ammonia + NADH + H+ (R00243, EC 1.4.1.2). Catalysed by glutamate dehydrogenase: QQX03_01250.
- L-Glutamate <=> Ammonia + 2-Oxoglutarate. L-Glutamate + NADP+ + H2O <=> 2-Oxoglutarate + Ammonia + NADPH + H+ (R00248, EC 1.4.1.13, 1.4.1.4). Catalysed by glutamate dehydrogenase (NADP+): gdhA (QQX03_07565); glutamate synthase (NADPH) large chain: gltB (QQX03_01065).
- L-Glutamine + 2-Oxoglutarate => L-Glutamate. 2 L-Glutamate + NADP+ <=> L-Glutamine + 2-Oxoglutarate + NADPH + H+ (R00114, EC 1.4.1.13). Catalysed by glutamate synthase (NADPH) large chain: gltB.
- L-Glutamate => L-Glutamine. ATP + L-Glutamate + Ammonia <=> ADP + Orthophosphate + L-Glutamine (R00253, EC 6.3.1.2). Catalysed by glutamine synthetase: glnA (QQX03_10135).
- L-Glutamine => Ammonia + L-Glutamate. L-Glutamine + H2O <=> L-Glutamate + Ammonia (R00256, EC 3.5.1.2, 6.3.5.5). Catalysed by carbamoyl-phosphate synthase large subunit: carB (QQX03_08185); carbamoyl-phosphate synthase small subunit: carA (QQX03_08195); phosphoribosylformylglycinamidine synthase subunit PurQ / glutaminase: purQ (QQX03_06200).
- L-Glutamine => Carbamoyl phosphate. 2 ATP + L-Glutamine + HCO3- + H2O <=> 2 ADP + Orthophosphate + L-Glutamate + Carbamoyl phosphate (R00575, EC 6.3.5.5). Catalysed by carbamoyl-phosphate synthase large subunit: carB; carbamoyl-phosphate synthase small subunit: carA.
- L-Glutamine => D-Glucosamine 6-phosphate. L-Glutamine + D-Fructose 6-phosphate <=> L-Glutamate + D-Glucosamine 6-phosphate (R00768, EC 2.6.1.16). Catalysed by glutamine---fructose-6-phosphate transaminase (isomerizing): glmS (QQX03_06180).
- L-Glutamine => 5-Phosphoribosylamine. 5-Phosphoribosylamine + Diphosphate + L-Glutamate <=> L-Glutamine + 5-Phospho-alpha-D-ribose 1-diphosphate + H2O (R01072, EC 2.4.2.14). Catalysed by amidophosphoribosyltransferase: purF (QQX03_07020).
- (S)-1-Pyrroline-5-carboxylate <=> L-Glutamate. (S)-1-Pyrroline-5-carboxylate + NAD+ + 2 H2O <=> L-Glutamate + NADH + H+ (R00707, EC 1.2.1.88). Catalysed by RHH-type transcriptional regulator, proline utilization regulon repressor / proline dehydrogenase / delta 1-pyrroline-5-carboxylate dehydrogenase: putA (QQX03_00590).
- (S)-1-Pyrroline-5-carboxylate <=> L-Glutamate. (S)-1-Pyrroline-5-carboxylate + NADP+ + 2 H2O <=> L-Glutamate + NADPH + H+ (R00708, EC 1.2.1.88). Catalysed by RHH-type transcriptional regulator, proline utilization regulon repressor / proline dehydrogenase / delta 1-pyrroline-5-carboxylate dehydrogenase: putA.
- Pyruvate => L-Alanine. L-Alanine + NAD+ + H2O <=> Pyruvate + Ammonia + NADH + H+ (R00396, EC 1.4.1.1). Catalysed by alanine dehydrogenase: ald (QQX03_00525).
- L-Aspartate => Oxaloacetate. L-Aspartate + H2O + Oxygen <=> Oxaloacetate + Ammonia + Hydrogen peroxide (R00357, EC 1.4.3.16). Catalysed by L-aspartate oxidase: nadB (QQX03_00755).
- N6-(1,2-Dicarboxyethyl)-AMP => Fumarate. N6-(1,2-Dicarboxyethyl)-AMP <=> Fumarate + AMP (R01083, EC 4.3.2.2). Catalysed by adenylosuccinate lyase: purB (QQX03_09180).
- N-(L-Arginino)succinate => Fumarate. N-(L-Arginino)succinate <=> Fumarate + L-Arginine (R01086, EC 4.3.2.1). Catalysed by argininosuccinate lyase: argH (QQX03_05895).
